# Protein biosynthesis > ribosome biogenesis > small ribosomal subunit (SSU) > SSU proteome > component RPS15a

Organism: Triticum aestivum
Source: MapMan bin assignment (PLAZA 5.0)

Genes assigned to this bin (11):
- LOC100682448 (40S ribosomal protein S15a-1)
- LOC123059212 (40S ribosomal protein S15a-1)
- LOC123060844 (40S ribosomal protein S15a-5)
- LOC123062526 (40S ribosomal protein S15a-1)
- LOC123069427 (40S ribosomal protein S15a-5)
- LOC123071345 (40S ribosomal protein S15a-1)
- LOC123077931 (40S ribosomal protein S15a-5)
- LOC123079681 (40S ribosomal protein S15a-1)
- LOC123136157 (40S ribosomal protein S15a-1)
- LOC123161787 (40S ribosomal protein S15a-5)
- LOC123167508 (40S ribosomal protein S15a-5)

Identifier: 17.1.3.1.17
Parent bin: Protein biosynthesis > ribosome biogenesis > small ribosomal subunit (SSU) > SSU proteome
